Organism: Caballeronia telluris. Proteins placed by automatic annotation (unreviewed entries).

Sub-pathway: 5-aminolevulinate from L-glutamyl-tRNA(Glu)
Step 1 of 2: glutamyl-tRNA reductase (EC 1.2.1.70). Genes: hemA (AWB66_05399, A0A158K6J7)
  (S)-4-amino-5-oxopentanoate + tRNA(Glu) + NADP(+) = L-glutamyl-tRNA(Glu) + NADPH + H(+) [RHEA:12344]
Step 2 of 2: glutamate-1-semialdehyde 2,1-aminomutase (EC 5.4.3.8). Genes: hemL (AWB66_00893, A0A158FFS0)
  (S)-4-amino-5-oxopentanoate = 5-aminolevulinate [RHEA:14265]

Sub-pathway: coproporphyrinogen-III from 5-aminolevulinate
Step 1 of 4: porphobilinogen synthase (EC 4.2.1.24). Genes: AWB66_04754 (A0A158JVX8)
  2 5-aminolevulinate = porphobilinogen + 2 H2O + H(+) [RHEA:24064]
Step 2 of 4: hydroxymethylbilane synthase (EC 2.5.1.61). Genes: hemC (AWB66_02692, A0A158HX03)
  4 porphobilinogen + H2O = hydroxymethylbilane + 4 NH4(+) [RHEA:13185]
Step 4 of 4: uroporphyrinogen decarboxylase (EC 4.1.1.37). Genes: hemE (AWB66_03903, A0A158J699)
  uroporphyrinogen III + 4 H(+) = coproporphyrinogen III + 4 CO2 [RHEA:19865]

Sub-pathway: protoporphyrinogen-IX from coproporphyrinogen-III (AdoMet route)
Step 1 of 1: coproporphyrinogen dehydrogenase (EC 1.3.98.3). Genes: AWB66_00915 (A0A158FGY8)
  coproporphyrinogen III + 2 S-adenosyl-L-methionine = protoporphyrinogen IX + 2 5'-deoxyadenosine + 2 L-methionine + 2 CO2 [RHEA:15425]

Sub-pathway: protoporphyrinogen-IX from coproporphyrinogen-III (O2 route)
Step 1 of 1: coproporphyrinogen oxidase (EC 1.3.3.3). Genes: hemF (AWB66_00771, A0A158FC75)
  coproporphyrinogen III + O2 + 2 H(+) = protoporphyrinogen IX + 2 CO2 + 2 H2O [RHEA:18257]

Sub-pathway: protoporphyrin-IX from protoporphyrinogen-IX
Step 1 of 1. Genes: AWB66_04362 (A0A158JLN9)
  protoporphyrinogen IX + 3 A = protoporphyrin IX + 3 AH2 [RHEA:62000]

Pathway: protoporphyrin-IX biosynthesis (porphyrin-containing compound metabolism) in Caballeronia telluris.
